Aminoacyl-tRNA biosynthesis in Acidiphilium cryptum (strain JF-5)
Subsystem of Path2Models BMID000000141965, a genome-scale metabolic model of Acidiphilium cryptum (strain JF-5). It holds 26 reactions and 53 genes.
The model assigns no subsystems; reactions are grouped by the KEGG pathway of their KEGG reaction, so a group may be only a fragment of its pathway. Arrows are two-way because the pipeline did not curate directions.

reaction | equation | compartment | EC | gene rule | PMID
MNXR55425_i: 10-Formyltetrahydrofolate:L-methionyl-tRNA N-formyltransferase | (6S)-5,6,7,8-tetrahydrofolate + N-formylmethionyl-tRNA(fMet) <=> 10-formyltetrahydrofolate(2-) + Met-tRNA(Met) | intracellular | 2.1.2.9 | Acry_0410 | -
MNXR48613_i: L-Methionine:tRNAMet ligase (AMP-forming) | H(+) + diphosphate(3-) + AMP + Met-tRNA(Met) <=> ATP + L-methionine zwitterion + tRNA(Met) | intracellular | 6.1.1.10 | Acry_0972 or MetaCyc_GHET_987_MONOMER | -
MNXR55176_i: L-Cysteine:tRNA(Cys) ligase (AMP-forming) | H(+) + ATP + L-cysteine zwitterion + tRNA(Cys) <=> diphosphate(3-) + AMP + L-cysteinyl-tRNA(Cys) | intracellular | 6.1.1.16 | Acry_1404 or MetaCyc_GHET_1423_MONOMER | -
MNXR48752_i: L-glutamate:tRNA(Glu) ligase (AMP-forming) | ATP + L-glutamate + tRNA(Glu) <=> diphosphate(3-) + AMP + L-glutamyl-tRNA(Glu) | intracellular | 6.1.1.17, 6.1.1.24 | Acry_1959 or Acry_2675 or MetaCyc_GHET_1344_MONOMER or MetaCyc_GHET_1993_MONOMER or MetaCyc_GHET_2724_MONOMER | -
MNXR59559_i: Glu-tRNA(Gln):L-glutamine amido-ligase(ADP-forming) | H2O + ATP + L-glutamine zwitterion + L-glutamyl-tRNA(Glu) <=> 2 H(+) + ADP + L-glutamate + Gln-tRNA(Gln) + phosphate | intracellular | 6.3.5.7 | Acry_0870 or Acry_0871 or Acry_0872 or Acry_2771 or MetaCyc_GHET_882_MONOMER or MetaCyc_GHET_883_MONOMER or MetaCyc_GHET_884_MONOMER | -
MNXR35885_i: L-Glutamine:tRNA(Gln) ligase (AMP-forming) | H(+) + diphosphate(3-) + AMP + Gln-tRNA(Gln) <=> ATP + L-glutamine zwitterion + tRNA(Gln) | intracellular | 6.1.1.18 | - | -
MNXR36000_i: Asp-tRNA(Asn):L-glutamine amido-ligase (ADP-forming) | H2O + ATP + L-glutamine zwitterion + L-aspartyl-tRNA(Asn) <=> 2 H(+) + ADP + L-glutamate + Asn-tRNA(Asn) + phosphate | intracellular | 6.3.5.6 | Acry_0870 or Acry_0871 or Acry_0872 or Acry_2771 or MetaCyc_GHET_884_MONOMER | -
MNXR48605_i: L-Asparagine:tRNA(Asn) ligase (AMP-forming) | H(+) + diphosphate(3-) + AMP + Asn-tRNA(Asn) <=> L-asparagine zwitterion + ATP + tRNA(Asn) | intracellular | 6.1.1.22 | - | -
MNXR48604_i: L-Aspartate:tRNAAsp ligase (AMP-forming) | ATP + L-aspartate(1-) + tRNA(Asn) <=> diphosphate(3-) + AMP + L-aspartyl-tRNA(Asn) | intracellular | 6.1.1.-, 6.1.1.23 | - | -
MNXR55086_i: L-Aspartate:tRNA(Asp) ligase (AMP-forming) | ATP + L-aspartate(1-) + tRNA(Asp) <=> diphosphate(3-) + AMP + L-aspartyl-tRNA(Asn) | intracellular | 6.1.1.12, 6.1.1.23 | Acry_2364 or MetaCyc_GHET_2410_MONOMER | -
MNXR48610_i: L-Isoleucine:tRNA(Ile) ligase (AMP-forming) | H(+) + diphosphate(3-) + AMP + L-isoleucyl-tRNA(Ile) <=> L-isoleucine zwitterion + ATP + tRNA(Ile) | intracellular | 6.1.1.5 | Acry_0633 or MetaCyc_GHET_641_MONOMER | -
MNXR48609_i: L-Histidine:tRNA(His) ligase (AMP-forming) | H(+) + diphosphate(3-) + AMP + L-histidyl-tRNA(His) <=> L-histidine zwitterion + ATP + tRNA(His) | intracellular | 6.1.1.21 | Acry_1013 or MetaCyc_GHET_1028_MONOMER | -
MNXR48614_i: L-Phenylalanine:tRNA(Ala) ligase (AMP-forming) | H(+) + diphosphate(3-) + AMP + L-phenylalanyl-tRNA(Phe) <=> ATP + tRNA(Phe) + L-phenylalanine | intracellular | 6.1.1.20 | Acry_0361 or Acry_0362 or MetaCyc_GHET_369_MONOMER or MetaCyc_GHET_368_MONOMER | -
MNXR48603_i: L-Arginine:tRNA(Arg) ligase (AMP-forming) | 2 H(+) + diphosphate(3-) + AMP + Arg-tRNA(Arg) <=> ATP + L-argininium(1+) + tRNA(Arg) | intracellular | 6.1.1.19 | Acry_0949 or MetaCyc_GHET_964_MONOMER | -
MNXR48608_i: glycine:tRNA(Gly) ligase (AMP-forming) | H(+) + diphosphate(3-) + AMP + glycyl-tRNA(Gly) <=> glycine + ATP + tRNA(Gly) | intracellular | 6.1.1.14 | Acry_2185 or Acry_2186 or MetaCyc_GHET_2223_MONOMER or MetaCyc_GHET_2224_MONOMER | -
MNXR48615_i: L-Serine:tRNA(Ser) ligase (AMP-forming) | H(+) + diphosphate(3-) + AMP + L-seryl-tRNA(Ser) <=> ATP + L-serine + tRNA(Ser) | intracellular | 6.1.1.11 | Acry_0957 or MetaCyc_GHET_972_MONOMER | -
MNXR60695_i: L-serine:tRNASec ligase (AMP-forming) | H(+) + ATP + L-serine + tRNA(Sec) <=> diphosphate(3-) + AMP + L-seryl-tRNA(Sec) | intracellular | 6.1.1.11 | Acry_0957 or MetaCyc_GHET_972_MONOMER | -
MNXR50045_i: L-Valine:tRNAVal ligase (AMP-forming) | H(+) + diphosphate(3-) + AMP + L-valyl-tRNA(Val) <=> L-valine zwitterion + ATP + tRNA(Val) | intracellular | 6.1.1.9 | Acry_1783 or MetaCyc_GHET_1811_MONOMER | -
MNXR39686_i: L-Alanine:tRNA(Ala) ligase (AMP-forming) | H(+) + diphosphate(3-) + AMP + Ala-tRNA(Ala) <=> ATP + L-alanine zwitterion + tRNA(Ala) | intracellular | 6.1.1.7 | Acry_1038 or MetaCyc_GHET_1055_MONOMER | -
MNXR55679_i: L-Lysine:tRNALys ligase (AMP-forming) | H(+) + ATP + L-lysinium(1+) + MNXM95609 <=> diphosphate(3-) + AMP + L-lysyl-tRNA(Lys) | intracellular | 6.1.1.6 | Acry_0707 or Acry_2375 or MetaCyc_GHET_717_MONOMER or MetaCyc_GHET_2421_MONOMER | -
MNXR48611_i: L-Leucine:tRNA(Leu) ligase (AMP-forming) | H(+) + diphosphate(3-) + AMP + Leu-tRNA(Leu) <=> L-leucine zwitterion + ATP + tRNA(Leu) | intracellular | 6.1.1.4 | Acry_2050 or MetaCyc_GHET_2087_MONOMER | -
MNXR48616_i: L-Threonine:tRNA(Thr) ligase (AMP-forming) | H(+) + diphosphate(3-) + AMP + L-threonyl-tRNA(Thr) <=> L-threonine zwitterion + ATP + tRNA(Thr) | intracellular | 6.1.1.3 | Acry_2196 or MetaCyc_GHET_2234_MONOMER | -
MNXR48617_i: L-Tryptophan -tRNA(Trp) ligase (AMP-forming) | H(+) + diphosphate(3-) + AMP + L-tryptophyl-tRNA(Trp) <=> ATP + tRNA(Trp) + L-tryptophan zwitterion | intracellular | 6.1.1.2 | Acry_1020 or MetaCyc_GHET_1035_MONOMER | -
MNXR39679_i: L-Tyrosine:tRNA(Tyr) ligase (AMP-forming) | H(+) + diphosphate(3-) + AMP + L-tyrosyl-tRNA(Tyr) <=> ATP + L-tyrosine zwitterion + tRNA(Tyr) | intracellular | 6.1.1.1 | Acry_0726 or MetaCyc_GHET_736_MONOMER | -
MNXR39691_i: L-proline:tRNA(Pro) ligase (AMP-forming) | H(+) + diphosphate(3-) + AMP + L-prolyl-tRNA(Pro) <=> L-proline + ATP + tRNA(Pro) | intracellular | 6.1.1.15 | Acry_0939 or MetaCyc_GHET_954_MONOMER | -
MNXR59509_i: L-Glutamate:tRNA(Gln) ligase (AMP-forming) | H(+) + ATP + tRNA(Gln) + L-glutamate <=> diphosphate(3-) + AMP + L-glutamyl-tRNA(Glu) | intracellular | 6.1.1.24 | MetaCyc_GHET_1993_MONOMER | -